Pathway: Protein processing in endoplasmic reticulum - Chelonoidis abingdonii (Abingdon island giant tortoise)
KEGG pathway cabi04141
Organism: Chelonoidis abingdonii (Abingdon island giant tortoise) (Eukaryotes > Animals > Reptiles > Testudines)
Derived from the reference map by orthology, which does not show that the pathway is active here.
Class: Genetic Information Processing > Folding, sorting and degradation

Interactions and regulation (reference wiring, genes placed by orthology)
* Key: -> activation, -| inhibition, => induced expression, =| repressed expression, --- binding, -+- dissociation, ..> indirect effect, -/- lost interaction, ... state change.
* SEC13/SEC31B/SEC31A --- SEC23B group (SEC23B, SEC23A, SEC24D, SEC24C, SEC24A, SEC24B); SAR1A/SAR1B
* PREB -> SAR1A/SAR1B
* ERO1A/ERO1B -> P4HB group (P4HB, PDIA4, PDIA6, ERP29, TXNDC5)
* SVIP -| UBXN4 group (UBXN4, UBXN1, UBXN2A, UBXN6, NSFL1C); NPLOC4
* SVIP --- VCP/116825398 [VCP]
* UBXN4 group --- VCP/116825398 [VCP]
* NPLOC4 --- VCP/116825398 [VCP]; UFD1
* EIF2AK3 phosphorylates EIF2S1
* EIF2AK3 -> NFE2L2
* EIF2S1 -> ATF4
* ATF4 -> DDIT3
* DDIT3 -| BCL2
* NFE2L2 -> DDIT3
* WFS1 -| ATF6/ATF6B
* ATF6/ATF6B -> DDIT3
* ERN2/ERN1 -> TRAF2; XBP1
* TRAF2 -> MAP3K5
* MAP3K5 -> MAP2K7
* MAP2K7 -> MAPK8/MAPK10/MAPK9
* XBP1 -> DDIT3
* BCL2 -| BAK1
* BAK1 -> CAPN11/CAPN1/CAPN2

Genes
* MOGS (116829266): mannosyl-oligosaccharide glucosidase isoform X1 [K01228; EC 3.2.1.106]
* MAN1A2 (116817816): mannosyl-oligosaccharide 1,2-alpha-mannosidase IB [K01230; EC 3.2.1.113]
* MAN1C1 (116830192): mannosyl-oligosaccharide 1,2-alpha-mannosidase IC [K01230; EC 3.2.1.113]
* MAN1A1 (116837213): mannosyl-oligosaccharide 1,2-alpha-mannosidase IA [K01230; EC 3.2.1.113]
* CAPN11 (116819055): calpain-11 [K01367; EC 3.4.22.52]
* CAPN1 (116838779): calpain-1 catalytic subunit isoform X2 [K01367; EC 3.4.22.52]
* NGLY1 (116817673): peptide-N(4)-(N-acetyl-beta-glucosaminyl)asparagine amidase isoform X1 [K01456; EC 3.5.1.52]
* BCL2 (116832013): apoptosis regulator Bcl-2 isoform X1 [K02161]
* SKP1 (116826640): S-phase kinase-associated protein 1 [K03094]
* TRAF2 (116832957): TNF receptor-associated factor 2 isoform X1 [K03173; EC 2.3.2.27]
* EIF2S1 (116821479): eukaryotic translation initiation factor 2 subunit 1 [K03237]
* 116831862: heat shock 70 kDa protein II-like [K03283]
* HSPA8 (116837724): heat shock cognate 71 kDa protein [K03283]
* 116837960: heat shock 70 kDa protein II-like [K03283]
* CUL1 (116825807): cullin-1 [K03347]
* CAPN2 (116825598): calpain-2 catalytic subunit [K03853; EC 3.4.22.53]
* RBX1 (116829058): E3 ubiquitin-protein ligase RBX1 [K03868; EC 2.3.2.32]
* HSP90AB1 (116819198): heat shock protein HSP 90-beta [K04079]
* HSP90AA1 (116823059): heat shock protein HSP 90-alpha [K04079]
* ATF4 (116824554): cyclic AMP-dependent transcription factor ATF-4 [K04374]
* MAP3K5 (116818836): mitogen-activated protein kinase kinase kinase 5 [K04426; EC 2.7.11.25]
* MAP2K7 (116825425): dual specificity mitogen-activated protein kinase kinase 7 isoform X1 [K04431; EC 2.7.12.2]
* MAPK8 (116834967): mitogen-activated protein kinase 8 isoform X1 [K04440; EC 2.7.11.24]
* MAPK10 (116836546): mitogen-activated protein kinase 10 isoform X1 [K04440; EC 2.7.11.24]
* MAPK9 (116837726): mitogen-activated protein kinase 9 isoform X1 [K04440; EC 2.7.11.24]
* DDIT3 (116818846): DNA damage-inducible transcript 3 protein [K04452]
* UBQLN1 (116828018): ubiquilin-1 isoform X1 [K04523]
* UBQLN4 (116831886): ubiquilin-4 [K04523]
* 116839609: ubiquilin-1-like [K04523]
* 116839610: ubiquilin-1-like [K04523]
* 116839616: ubiquilin-1-like [K04523]
* UBE2J2 (116824604): ubiquitin-conjugating enzyme E2 J2 [K04554; EC 2.3.2.23]
* UBE2G2 (116820173): ubiquitin-conjugating enzyme E2 G2 isoform X1 [K04555; EC 2.3.2.23]
* PRKN (116832464): E3 ubiquitin-protein ligase parkin isoform X1 [K04556; EC 2.3.2.31]
* SSR4 (116837280): LOW QUALITY PROTEIN: translocon-associated protein subunit delta [K04571]
* GANAB (116835881): neutral alpha-glucosidase AB isoform X1 [K05546; EC 3.2.1.207]
* NFE2L2 (116817946): nuclear factor erythroid 2-related factor 2 isoform X1 [K05638]
* UBE2D1 (116816562): ubiquitin-conjugating enzyme E2 D1 isoform X1 [K06689; EC 2.3.2.23]
* UBE2D2 (116823250): ubiquitin-conjugating enzyme E2 D2 isoform X1 [K06689; EC 2.3.2.23]
* UBE2D3 (116826293): ubiquitin-conjugating enzyme E2 D3 isoform X1 [K06689; EC 2.3.2.23]
* STT3A (116818777): dolichyl-diphosphooligosaccharide--protein glycosyltransferase subunit STT3A isoform X1 [K07151; EC 2.4.99.18]
* STT3B (116827021): dolichyl-diphosphooligosaccharide--protein glycosyltransferase subunit STT3B [K07151; EC 2.4.99.18]
* SEC61G (116832637): protein transport protein Sec61 subunit gamma [K07342]
* MBTPS2 (116825315): membrane-bound transcription factor site-2 protease isoform X1 [K07765; EC 3.4.24.85]
* SAR1A (116826525): GTP-binding protein SAR1a [K07953; EC 3.6.5.-]
* SAR1B (116826645): GTP-binding protein SAR1b [K07953; EC 3.6.5.-]
* CANX (116820060): calnexin isoform X1 [K08054]
* PDIA3 (116833007): protein disulfide-isomerase A3 [K08056; EC 5.3.4.1]
* CALR3 (116823155): calreticulin-3 [K08057]
* CALR (116830818): calreticulin [K08057]
* PRKCSH (116830618): protein kinase C substrate 80K-H [K08288]
* MBTPS1 (116827893): membrane-bound transcription factor site-1 protease [K08653; EC 3.4.21.112]
* ERN2 (116816761): serine/threonine-protein kinase/endoribonuclease IRE2 [K08852; EC 2.7.11.1, 3.1.26.-]
* ERN1 (116839567): serine/threonine-protein kinase/endoribonuclease IRE1 isoform X1 [K08852; EC 2.7.11.1, 3.1.26.-]
* EIF2AK3 (116826924): eukaryotic translation initiation factor 2-alpha kinase 3 [K08860; EC 2.7.11.1]
* XBP1 (116816394): X-box-binding protein 1 [K09027]
* ATF6B (116815179): cyclic AMP-dependent transcription factor ATF-6 beta isoform X1 [K09049]
* ATF6 (116839187): cyclic AMP-dependent transcription factor ATF-6 alpha isoform X1 [K09054]
* SEC61B (116828727): protein transport protein Sec61 subunit beta [K09481]
* HSPH1 (116834092): heat shock protein 110kDa [K09485]
* HSPA4L (116839822): heat shock protein 110kDa [K09485]
* HYOU1 (116827970): hypoxia up-regulated 1 [K09486]
* HSP90B1 (116825962): heat shock protein 90kDa beta [K09487]
* HSPA5 (116817482): endoplasmic reticulum chaperone BiP [K09490; EC 5.6.1.10]
* DNAJA1 (116828219): dnaJ homolog subfamily A member 1 [K09502]
* 116831810: dnaJ homolog subfamily A member 1-like isoform X1 [K09502]
* DNAJA2 (116823498): DnaJ homolog subfamily A member 2 [K09503]
* DNAJB1 (116825409): DnaJ homolog subfamily B member 1 [K09507]
* DNAJB11 (116820166): DnaJ homolog subfamily B member 11 [K09517]
* DNAJB12 (116826530): DnaJ homolog subfamily B member 12 [K09518]
* DNAJC1 (116822080): DnaJ homolog subfamily C member 1 [K09521]
* DNAJC3 (116827452): DnaJ homolog subfamily C member 3 [K09523]
* 116836057: DnaJ homolog subfamily C member 3 [K09523]
* DNAJC5 (116816784): DnaJ homolog subfamily C member 5 [K09525]
* DNAJC5G (116821802): DnaJ homolog subfamily C member 5 [K09525]
* DNAJC5B (116838706): DnaJ homolog subfamily C member 5 [K09525]
* DNAJC10 (116826799): dnaJ homolog subfamily C member 10 [K09530; EC 1.8.4.-]
* SEC63 (116825552): translocation protein SEC63 [K09540]
* CRYAA (116830582): crystallin, alpha A [K09541]
* 116831949: crystallin, alpha A [K09541]
* CRYAB (116829295): crystallin, alpha B [K09542]
* HSPB6 (116839057): crystallin, alpha B [K09542]
* BAG1 (116816390): BAG family molecular chaperone regulator 1 isoform X1 [K09555]
* BAG2 (116823663): BCL2-associated athanogene 2 [K09556]
* STUB1 (116833266): E3 ubiquitin-protein ligase CHIP [K09561; EC 2.3.2.27]
* HSPBP1 (116840079): hsp70-interacting protein [K09562]
* P4HB (116815829): protein disulfide-isomerase [K09580; EC 5.3.4.1]
* PDIA4 (116819416): protein disulfide-isomerase A4 [K09582; EC 5.3.4.1]
* PDIA6 (116826548): protein disulfide-isomerase A6 [K09584; EC 5.3.4.1]
* ERP29 (116836769): endoplasmic reticulum resident protein 29 [K09586]
* LMAN1 (116822343): protein ERGIC-53 [K10080]
* LMAN2 (116833301): vesicular integral-membrane protein VIP36 [K10082]
* EDEM1 (116827047): ER degradation enhancer, mannosidase alpha-like 1 [K10084]
* EDEM2 (116832540): ER degradation enhancer, mannosidase alpha-like 2 [K10085]
* EDEM3 (116826624): ER degradation enhancer, mannosidase alpha-like 3 [K10086]
* 116835138: ER degradation enhancer, mannosidase alpha-like 3 [K10086]
* OS9 (116818844): protein OS-9 [K10088]
* FBXO2 (116821917): F-box only protein 2 [K10099]
* 116821915: F-box only protein 44-like isoform X1 [K10100]
* UBE2G1 (116828608): ubiquitin-conjugating enzyme E2 G1 isoform X1 [K10575; EC 2.3.2.23]
* UBE2J1 (116824373): ubiquitin-conjugating enzyme E2 J1 isoform X1 [K10578; EC 2.3.2.23]
* UBE4B (116821937): ubiquitin conjugation factor E4 B isoform X1 [K10597; EC 2.3.2.27]
* SYVN1 (116838855): E3 ubiquitin-protein ligase synoviolin isoform X2 [K10601; EC 2.3.2.27]
* AMFR (116827903): E3 ubiquitin-protein ligase AMFR isoform X1 [K10636; EC 2.3.2.36]
* MARCHF6 (116834331): E3 ubiquitin-protein ligase MARCHF6 isoform X1 [K10661; EC 2.3.2.27]
* RAD23B (116826952): UV excision repair protein RAD23 [K10839]
* RAD23A (116830449): UV excision repair protein RAD23 [K10839]
* ERO1A (116816599): ERO1-like protein alpha [K10950; EC 1.8.4.-]
* SEC61A2 (116835459): protein transport protein Sec61 subunit alpha isoform X1 [K10956]
* SEC61A1 (116837900): protein transport protein Sec61 subunit alpha [K10956]
* ERO1B (116821678): ERO1-like protein beta [K10976; EC 1.8.4.-]
* DERL1 (116838361): Derlin-1 [K11519]
* UGGT1 (116815953): UDP-glucose:glycoprotein glucosyltransferase [K11718; EC 2.4.1.-]
* UGGT2 (116827453): UDP-glucose:glycoprotein glucosyltransferase [K11718; EC 2.4.1.-]
* ATXN3 (116823016): ataxin-3 isoform X1 [K11863; EC 3.4.22.-]
* SEC62 (116826758): translocation protein SEC62 [K12275]
* RPN1 (116837150): dolichyl-diphosphooligosaccharide--protein glycosyltransferase subunit 1 [K12666]
* RPN2 (116817327): dolichyl-diphosphooligosaccharide--protein glycosyltransferase subunit 2 isoform X1 [K12667]
* DDOST (116829025): dolichyl-diphosphooligosaccharide--protein glycosyltransferase 48 kDa subunit [K12670]
* SSR1 (116818021): translocon-associated protein subunit alpha [K13249]
* SSR2 (116831840): translocon-associated protein subunit beta [K13250]
* SSR3 (116839525): translocon-associated protein subunit gamma [K13251]
* 116825398: LOW QUALITY PROTEIN: transitional endoplasmic reticulum ATPase-like [K13525]
* VCP (116836655): transitional endoplasmic reticulum ATPase [K13525]
* YOD1 (116832089): ubiquitin thioesterase OTU1 [K13719; EC 3.1.2.-]
* TXNDC5 (116818026): thioredoxin domain-containing protein 5 isoform X1 [K13984; EC 5.3.4.1]
* 116824324: Derlin-2/3 [K13989]
* DERL2 (116828619): Derlin-2/3 [K13989]
* CKAP4 (116828794): cytoskeleton-associated protein 4 [K13999]
* RRBP1 (116834040): ribosome-binding protein 1 [K14000]
* SIL1 (116824421): nucleotide exchange factor SIL1 [K14001]
* PREB (116833775): prolactin regulatory element-binding protein-like [K14003]
* SEC13 (116827063): protein SEC13 homolog isoform X1 [K14004]
* SEC31B (116823608): protein transport protein Sec31B isoform X1 [K14005]
* SEC31A (116827853): protein transport protein Sec31A-like [K14005]
* SEC23B (116834054): protein transport protein Sec23B [K14006]
* SEC23A (116837483): protein transport protein Sec23A [K14006]
* SEC24D (116814734): protein transport protein Sec24D [K14007]
* SEC24C (116818078): protein transport protein Sec24C isoform X1 [K14007]
* SEC24A (116826647): protein transport protein Sec24A isoform X1 [K14007]
* SEC24B (116827255): protein transport protein Sec24B isoform X1 [K14007]
* ERLEC1 (116823652): endoplasmic reticulum lectin 1 [K14008]
* 116817389: translocating chain-associated membrane protein 1 [K14010]
* TRAM1 (116833150): translocating chain-associated membrane protein 1 [K14010]
* UBXN6 (116821311): UBX domain-containing protein 6 [K14011]
* NSFL1C (116816785): NSFL1 cofactor p47 [K14012]
* SVIP (116821821): small VCP/p97-interacting protein [K14014]
* NPLOC4 (116834847): nuclear protein localization protein 4 [K14015]
* UFD1 (116822881): ubiquitin fusion degradation protein 1 [K14016]
* PLAA (116826869): phospholipase A-2-activating protein [K14018]
* WFS1 (116831743): wolfamin [K14020]
* BAK1 (116818003): Bcl-2 homologous antagonist/killer [K14021]
* SELENOS (116816620): selenoprotein S [K14025]
* SEL1L2 (116830406): SEL1 protein [K14026]
* SEL1L (116835103): SEL1 protein [K14026]
* HERPUD1 (116821121): homocysteine-responsive endoplasmic reticulum-resident ubiquitin-like domain member 1 protein [K14027]
* MAGT1 (116817148): magnesium transporter protein 1 isoform X1 [K19478]
* TUSC3 (116828077): dolichyl-diphosphooligosaccharide---protein glycosyltransferase subunit MAGT1/TUSC3 [K19478]
* MAN1B1 (116823284): endoplasmic reticulum mannosyl-oligosaccharide 1,2-alpha-mannosidase [K23741; EC 3.2.1.209]
* UBXN4 (116825939): UBX domain-containing protein 1/4 [K24348]
* UBXN1 (116835953): UBX domain-containing protein 1/4 [K24348]
* UBXN2A (116827388): UBX domain-containing protein 2A [K24349]
* OSTC (116837670): oligosaccharyltransferase complex subunit OSTC [K26501]
* TMEM258 (116825306): transmembrane protein 258 [K26502]
* KRTCAP2 (116830108): keratinocyte-associated protein 2 [K28202]
